Nucleotide Salvage Pathway in Alicyclobacillus ferrooxydans TC 34
Subsystem of EMBL GEMs Alicyclobacillus ferrooxydans TC 34, a genome-scale metabolic model of Alicyclobacillus ferrooxydans TC 34. It holds 84 reactions and 55 genes.
The model file names no subsystems; reactions are grouped by the subsystem or pathway that their identifiers have in BiGG, VMH, KEGG or MetaCyc, so a group may be only a fragment of its pathway.

1. Adenylate kinase, EC 2.7.4.3
   AMP + ATP <=> 2 ADP  (cytosol)
   Genes: WP_054968779.1

2. Adenylate cyclase, EC 4.6.1.1
   ATP => CAMP + Diphosphate  (cytosol)

3. 3',5'-cyclic-nucleotide phosphodiesterase, EC 3.1.4.53
   CAMP + H2O => AMP + H+  (cytosol)
   Genes: WP_083485818.1

4. ATP amine hydrolysis (spontaneous), EC 3.5.4.18
   ATP + H+ + H2O => ITP + Ammonium  (cytosol)
   Genes: none (spontaneous)

5. Nucleoside-triphosphatase (ITP), EC 3.6.1.5
   H2O + ITP => H+ + IDP + Phosphate  (cytosol)
   Genes: WP_054967693.1

6. Nucleoside triphosphate pyrophosphorylase (itp), EC 3.6.1.8
   H2O + ITP => H+ + IMP + Diphosphate  (cytosol)
   Genes: WP_054969631.1 or WP_083486029.1

7. 5'-nucleotidase (IMP), EC 3.1.3.5
   H2O + IMP => Inosine + Phosphate  (cytosol)
   Genes: WP_054968078.1

8. Purine-nucleoside phosphorylase (Inosine), EC 2.4.2.15
   Inosine + Phosphate <=> Hypoxanthine + Alpha-D-Ribose 1-phosphate  (cytosol)
   Genes: WP_054970067.1

9. Hypoxanthine dehydrogenase, EC 1.17.1.4
   H2O + Hypoxanthine + NAD+ => H+ + NADH + Xanthine  (cytosol)
   Genes: WP_054968288.1 or WP_054970017.1 or WP_083486327.1 or WP_083486328.1 or WP_083486335.1 or (WP_054970587.1 and WP_054970716.1 and WP_083486327.1)

10. Purine-nucleoside phosphorylase (Xanthosine), EC 2.4.2.1
   Phosphate + Xanthosine <=> Alpha-D-Ribose 1-phosphate + Xanthine  (cytosol)
   Genes: WP_054970067.1

11. Purine-nucleoside phosphorylase (Adenosine), EC 2.4.2.1
   Adenosine + Phosphate <=> Adenine + Alpha-D-Ribose 1-phosphate  (cytosol)
   Genes: WP_054970067.1

12. Adenine deaminase, EC 3.5.4.2
   Adenine + H+ + H2O => Hypoxanthine + Ammonium  (cytosol)
   Genes: WP_054970476.1

13. Hypoxanthine phosphoribosyltransferase (Hypoxanthine), EC 2.4.2.8
   Hypoxanthine + 5-Phospho-alpha-D-ribose 1-diphosphate => IMP + Diphosphate  (cytosol)
   Genes: WP_054969461.1

14. Purine-nucleoside phosphorylase (Deoxyinosine), EC 2.4.2.4
   Deoxyinosine + Phosphate <=> 2-Deoxy-D-ribose 1-phosphate + Hypoxanthine  (cytosol)
   Genes: WP_054970067.1

15. Purine-nucleoside phosphorylase (Deoxyadenosine), EC 2.4.2.1
   Deoxyadenosine + Phosphate <=> 2-Deoxy-D-ribose 1-phosphate + Adenine  (cytosol)
   Genes: WP_054970067.1

16. Purine-nucleoside phosphorylase (Deoxyguanosine), EC 2.4.2.4
   Deoxyguanosine + Phosphate <=> 2-Deoxy-D-ribose 1-phosphate + Guanine  (cytosol)
   Genes: WP_054970067.1

17. Guanine deaminase, EC 3.5.4.3
   Guanine + H+ + H2O => Ammonium + Xanthine  (cytosol)
   Genes: WP_083486326.1 or WP_083486333.1

18. Xanthine dehydrogenase, EC 1.17.1.4
   H2O + NAD+ + Xanthine => H+ + NADH + Urate  (cytosol)
   Genes: WP_054968288.1 or WP_054970017.1 or WP_083486327.1 or WP_083486328.1 or WP_083486335.1 or (WP_054970587.1 and WP_054970716.1 and WP_083486327.1)

19. Xanthine phosphoribosyltransferase, EC 2.4.2.8
   5-Phospho-alpha-D-ribose 1-diphosphate + Xanthine => Diphosphate + Xanthosine 5'-phosphate  (cytosol)
   Genes: WP_054968372.1

20. 5'-nucleotidase (XMP), EC 3.1.3.5
   H2O + Xanthosine 5'-phosphate => Phosphate + Xanthosine  (cytosol)
   Genes: WP_054968078.1

21. Guanine phosphoribosyltransferase, EC 2.4.2.8
   Guanine + 5-Phospho-alpha-D-ribose 1-diphosphate => GMP + Diphosphate  (cytosol)
   Genes: WP_054969461.1 or WP_054970641.1

22. Guanylate kinase (GMP:ATP), EC 2.7.4.8
   ATP + GMP <=> ADP + GDP  (cytosol)
   Genes: WP_054967684.1 or WP_054969705.1

23. 5'-nucleotidase (GMP), EC 3.1.3.5
   GMP + H2O => Guanosine + Phosphate  (cytosol)
   Genes: WP_054968078.1

24. Purine-nucleoside phosphorylase (Guanosine), EC 2.4.2.15
   Guanosine + Phosphate <=> Guanine + Alpha-D-Ribose 1-phosphate  (cytosol)
   Genes: WP_054970067.1

25. Adenine phosphoribosyltransferase, EC 2.4.2.8
   Adenine + 5-Phospho-alpha-D-ribose 1-diphosphate => AMP + Diphosphate  (cytosol)
   Genes: WP_054970641.1

26. Cytosine deaminase, EC 3.5.4.1
   Cytosine + H+ + H2O => Ammonium + Uracil  (cytosol)
   Genes: WP_054968348.1

27. Uracil phosphoribosyltransferase, EC 2.4.2.9
   5-Phospho-alpha-D-ribose 1-diphosphate + Uracil => Diphosphate + UMP  (cytosol)
   Genes: WP_054967746.1 or WP_054970143.1

28. 5'-nucleotidase (UMP), EC 3.1.3.5
   H2O + UMP => Phosphate + Uridine  (cytosol)
   Genes: WP_054968078.1 or WP_054970286.1

29. Uridine kinase  ATPUridine, EC 2.7.1.48
   ATP + Uridine => ADP + H+ + UMP  (cytosol)
   Genes: WP_054971082.1

30. UMP kinase, EC 2.7.4.4
   ATP + UMP <=> ADP + UDP  (cytosol)
   Genes: WP_054968690.1 or WP_054971385.1 or WP_083486239.1

31. Uridine kinase (GTP:Uridine), EC 2.7.1.48
   GTP + Uridine => GDP + H+ + UMP  (cytosol)
   Genes: WP_054971082.1

32. Cytidylate kinase (CMP), EC 2.7.4.25
   ATP + CMP <=> ADP + CDP  (cytosol)
   Genes: WP_083486239.1

33. Nucleoside-diphosphate kinase (ATP:CDP), EC 2.7.4.6
   ATP + CDP <=> ADP + CTP  (cytosol)
   Genes: WP_054968129.1

34. Nucleoside-triphosphatase (CTP), EC 3.6.1.5
   CTP + H2O => CDP + H+ + Phosphate  (cytosol)
   Genes: WP_054967693.1

35. Ribonucleoside-diphosphate reductase (CDP), EC 1.17.4.1
   CDP + Reduced thioredoxin => DCDP + H2O + Oxidized thioredoxin  (cytosol)
   Genes: WP_054968636.1 or WP_054969202.1 or (WP_054969157.1 and WP_054969175.1)

36. Cytidylate kinase (dCMP), EC 2.7.4.25
   ATP + DCMP <=> ADP + DCDP  (cytosol)
   Genes: WP_083486239.1

37. Nucleoside-diphosphate kinase (ATP:dCDP), EC 2.7.4.6
   ATP + DCDP <=> ADP + DCTP  (cytosol)
   Genes: WP_054968129.1

38. DCTP deaminase, EC 3.5.4.13
   DCTP + H+ + H2O => DUTP + Ammonium  (cytosol)
   Genes: WP_054968390.1

39. DUTP diphosphatase, EC 3.6.1.23
   DUTP + H2O => DUMP + H+ + Diphosphate  (cytosol)
   Genes: WP_054971446.1

40. 5'-nucleotidase (dUMP), EC 3.1.3.89
   DUMP + H2O => Deoxyuridine + Phosphate  (cytosol)
   Genes: WP_054968078.1 or WP_054970286.1

41. Deoxyuridine kinase (ATP:Deoxyuridine), EC 2.7.1.21
   ATP + Deoxyuridine => ADP + DUMP + H+  (cytosol)
   Genes: WP_054971392.1

42. Uridylate kinase (dUMP), EC 2.7.4.9
   ATP + DUMP <=> ADP + DUDP  (cytosol)
   Genes: WP_054971385.1 or WP_083486239.1

43. Nucleoside-diphosphate kinase (ATP:dUDP), EC 2.7.4.6
   ATP + DUDP <=> ADP + DUTP  (cytosol)
   Genes: WP_054968129.1

44. Nucleoside triphosphate pyrophosphorylase (dctp), EC 3.6.1.65
   DCTP + H2O => DCMP + H+ + Diphosphate  (cytosol)
   Genes: WP_083486029.1

45. 5'-nucleotidase (dCMP), EC 3.1.3.89
   DCMP + H2O => Deoxycytidine + Phosphate  (cytosol)
   Genes: WP_054968078.1

46. Nucleoside triphosphate pyrophosphorylase (ctp), EC 3.6.1.8
   CTP + H2O => CMP + H+ + Diphosphate  (cytosol)
   Genes: WP_083486029.1

47. Ribonucleoside triphosphate reductase  CTP, EC 1.17.4.2
   CTP + Reduced thioredoxin => DCTP + H2O + Oxidized thioredoxin  (cytosol)
   Genes: WP_054968334.1 or WP_054969589.1

48. Diguanylate cyclase
   2 GTP => 2 Diphosphate + Cyclic diguanosine monophosphate  (cytosol)
   Genes: WP_054967458.1 or WP_054968278.1 or WP_054969454.1 or WP_054969508.1 or WP_054969824.1 or WP_054970241.1 or WP_083485846.1 or WP_083486088.1 or WP_083486107.1 or WP_083486413.1 or WP_083486439.1

49. GTP amine hydrolysis (spontaneous)
   GTP + H+ + H2O => Ammonium + XTP  (cytosol)
   Genes: none (spontaneous)

50. Nucleoside triphosphate pyrophosphorylase (xtp), EC 3.6.1.66
   H2O + XTP => H+ + Diphosphate + Xanthosine 5'-phosphate  (cytosol)
   Genes: WP_054969631.1

51. Linear diguanylate phosphodiesterase
   H2O + 5-Phosphoguanylyl(3->5)guanosine => 2 GMP + H+  (cytosol)

52. Nucleoside-diphosphate kinase (ATP:GDP), EC 2.7.4.6
   ATP + GDP <=> ADP + GTP  (cytosol)
   Genes: WP_054968129.1

53. Nucleoside-diphosphate kinase (ATP:UDP), EC 2.7.4.6
   ATP + UDP <=> ADP + UTP  (cytosol)
   Genes: WP_054968129.1

54. Nucleoside triphosphate pyrophosphorylase (utp), EC 3.6.1.8
   H2O + UTP => H+ + Diphosphate + UMP  (cytosol)
   Genes: WP_083486029.1

55. Ribonucleoside triphosphate reductase  UTP, EC 1.17.4.2
   Reduced thioredoxin + UTP => DUTP + H2O + Oxidized thioredoxin  (cytosol)
   Genes: WP_054968334.1 or WP_054969589.1

56. Nicotinate-nucleotide adenylyltransferase, EC 2.7.7.18
   ATP + H+ + Nicotinate D-ribonucleotide <=> Deamino-NAD+ + Diphosphate  (cytosol)
   Genes: WP_054971595.1

57. 5'-nucleotidase (CMP), EC 3.1.3.91
   CMP + H2O => Cytidine + Phosphate  (cytosol)
   Genes: WP_054968078.1

58. ATP:cytidine 5'-phosphotransferase, EC 2.7.1.48
   ATP + Cytidine => ADP + CMP + H+  (cytosol)
   Genes: WP_054971082.1

59. Cytidine kinase (GTP), EC 2.7.1.48
   Cytidine + GTP => CMP + GDP + H+  (cytosol)
   Genes: WP_054971082.1

60. 5'-nucleotidase (AMP), EC 3.1.3.5
   AMP + H2O => Adenosine + Phosphate  (cytosol)
   Genes: WP_054968078.1

61. Nucleoside-triphosphatase (GTP), EC 3.6.5.6
   GTP + H2O => GDP + H+ + Phosphate  (cytosol)
   Genes: WP_054967693.1

62. Nucleoside triphosphate pyrophosphorylase (gtp), EC 3.6.1.8
   GTP + H2O => GMP + H+ + Diphosphate  (cytosol)
   Genes: WP_083486029.1 or WP_083486234.1

63. Nucleoside triphosphate pyrophosphorylase (atp), EC 3.6.1.8
   ATP + H2O => AMP + H+ + Diphosphate  (cytosol)
   Genes: WP_083486029.1

64. Ribonucleoside-diphosphate reductase (ADP), EC 1.17.4.1
   ADP + Reduced thioredoxin => DADP + H2O + Oxidized thioredoxin  (cytosol)
   Genes: WP_054968636.1 or WP_054969202.1 or (WP_054969157.1 and WP_054969175.1)

65. Deoxyadenylate kinase, EC 2.7.4.3
   ATP + DAMP <=> ADP + DADP  (cytosol)
   Genes: WP_054968779.1 or WP_083485981.1

66. Nucleoside-diphosphate kinase (ATP:dADP), EC 2.7.4.6
   ATP + DADP <=> ADP + DATP  (cytosol)
   Genes: WP_054968129.1

67. DATP amine hydrolysis (spontaneous)
   DATP + H+ + H2O => DITP + Ammonium  (cytosol)
   Genes: none (spontaneous)

68. Nucleoside triphosphate pyrophosphorylase (ditp), EC 3.6.1.66
   DITP + H2O => DIMP + H+ + Diphosphate  (cytosol)
   Genes: WP_054969631.1 or WP_083486029.1

69. 5'-nucleotidase (dIMP)
   DIMP + H2O => Deoxyinosine + Phosphate  (cytosol)

70. Nucleoside triphosphate pyrophosphorylase (datp), EC 3.6.1.19
   DATP + H2O => DAMP + H+ + Diphosphate  (cytosol)
   Genes: WP_083486029.1

71. 5'-nucleotidase (dAMP), EC 3.1.3.89
   DAMP + H2O => Deoxyadenosine + Phosphate  (cytosol)
   Genes: WP_054968078.1

72. Ribonucleoside-diphosphate reductase (GDP), EC 1.17.4.1
   GDP + Reduced thioredoxin => DGDP + H2O + Oxidized thioredoxin  (cytosol)
   Genes: WP_054968636.1 or WP_054969202.1 or (WP_054969157.1 and WP_054969175.1)

73. Deoxyguanylate kinase (dGMP:ATP), EC 2.7.4.8
   ATP + DGMP <=> ADP + DGDP  (cytosol)
   Genes: WP_054967684.1 or WP_054969705.1

74. Nucleoside-diphosphate kinase (ATP:dGDP), EC 2.7.4.6
   ATP + DGDP <=> ADP + DGTP  (cytosol)
   Genes: WP_054968129.1

75. Nucleoside triphosphate pyrophosphorylase (dgtp), EC 3.6.1.19
   DGTP + H2O => DGMP + H+ + Diphosphate  (cytosol)
   Genes: WP_083486029.1 or WP_083486234.1

76. 5'-nucleotidase (dGMP), EC 3.1.3.89
   DGMP + H2O => Deoxyguanosine + Phosphate  (cytosol)
   Genes: WP_054968078.1

77. Ribonucleoside-diphosphate reductase (UDP), EC 1.17.4.1
   Reduced thioredoxin + UDP => DUDP + H2O + Oxidized thioredoxin  (cytosol)
   Genes: WP_054968636.1 or WP_054969202.1 or (WP_054969157.1 and WP_054969175.1)

78. Ribonucleoside triphosphate reductase  ATP, EC 1.17.4.2
   ATP + Reduced thioredoxin => DATP + H2O + Oxidized thioredoxin  (cytosol)
   Genes: WP_054968334.1 or WP_054969589.1

79. Ribonucleoside triphosphate reductase  GTP, EC 1.17.4.2
   GTP + Reduced thioredoxin => DGTP + H2O + Oxidized thioredoxin  (cytosol)
   Genes: WP_054968334.1 or WP_054969589.1

80. DTMP kinase, EC 2.7.4.9
   ATP + DTMP <=> ADP + DTDP  (cytosol)
   Genes: WP_054968358.1

81. Nucleoside-diphosphate kinase (ATP:dTDP), EC 2.7.4.6
   ATP + DTDP <=> ADP + DTTP  (cytosol)
   Genes: WP_054968129.1

82. Nucleoside triphosphate pyrophosphorylase (dttp), EC 3.6.1.19
   DTTP + H2O => DTMP + H+ + Diphosphate  (cytosol)
   Genes: WP_083486029.1

83. 5'-nucleotidase (dTMP), EC 3.1.3.89
   DTMP + H2O => Phosphate + Thymidine  (cytosol)
   Genes: WP_054968078.1 or WP_054970286.1

84. Thymidine kinase (ATP:thymidine), EC 2.7.1.21
   ATP + Thymidine => ADP + DTMP + H+  (cytosol)
   Genes: WP_054971392.1

Genes: WP_054970476.1, WP_054968779.1, WP_054970641.1, WP_054968348.1, WP_054971082.1, WP_083486239.1, WP_083485981.1, WP_054968390.1, WP_054967684.1, WP_054969705.1, WP_054967458.1, WP_054968278.1, WP_054969454.1, WP_054969508.1, WP_054969824.1, WP_054970241.1, WP_083485846.1, WP_083486088.1, WP_083486107.1, WP_083486413.1, WP_083486439.1, WP_054968358.1, WP_054971392.1, WP_054971446.1, WP_083486326.1, WP_083486333.1, WP_054969461.1, WP_054968288.1, WP_054970017.1, WP_083486327.1, WP_083486328.1, WP_083486335.1, WP_054970587.1, WP_054970716.1, WP_054968129.1, WP_054971595.1, WP_054968078.1, WP_054970286.1, WP_054967693.1, WP_083486029.1, WP_083486234.1, WP_054969631.1, WP_083485818.1, WP_054970067.1, WP_054968636.1, WP_054969202.1, WP_054969157.1, WP_054969175.1, WP_054968334.1, WP_054969589.1, WP_054968690.1, WP_054971385.1, WP_054967746.1, WP_054970143.1, WP_054968372.1